Organism: Azorhizobium caulinodans ORS 571, genome GCF_000010525.1 (Alphaproteobacteria); 15 of 15 orthologous groups of one pathway present.

- NuoB, NADH:ubiquinone oxidoreductase 20 kD subunit (chain B) or related Fe-S oxidoreductase (COG0377; EC 7.1.1.2): AZC_RS08655 (WP_043879112.1, 194 aa)
  a ubiquinone + NADH + 5 H(+)(in) = a ubiquinol + NAD(+) + 4 H(+)(out)
- NuoD, NADH:ubiquinone oxidoreductase 49 kD subunit (chain D) (COG0649; EC 7.1.1.2): AZC_RS08665 (WP_012170198.1, 402 aa)
  a ubiquinone + NADH + 5 H(+)(in) = a ubiquinol + NAD(+) + 4 H(+)(out)
- NuoK, NADH:ubiquinone oxidoreductase subunit 11 or 4L (chain K) (COG0713; EC 7.1.1.2): AZC_RS08710 (WP_012170206.1, 102 aa)
  a ubiquinone + NADH + 5 H(+)(in) = a ubiquinol + NAD(+) + 4 H(+)(out)
- NuoA, NADH:ubiquinone oxidoreductase subunit 3 (chain A) (COG0838; EC 7.1.1.2): AZC_RS08650 (WP_012170195.1, 121 aa)
  a ubiquinone + NADH + 5 H(+)(in) = a ubiquinol + NAD(+) + 4 H(+)(out)
- NuoJ, NADH:ubiquinone oxidoreductase subunit 6 (chain J) (COG0839; EC 7.1.1.2): AZC_RS08705 (WP_012170205.1, 202 aa)
  a ubiquinone + NADH + 5 H(+)(in) = a ubiquinol + NAD(+) + 4 H(+)(out)
- NuoC, NADH:ubiquinone oxidoreductase 27 kD subunit (chain C) (COG0852; EC 7.1.1.2): AZC_RS08660 (WP_012170197.1, 211 aa)
  a ubiquinone + NADH + 5 H(+)(in) = a ubiquinol + NAD(+) + 4 H(+)(out)
- NuoH, NADH:ubiquinone oxidoreductase subunit 1 (chain H) (COG1005; EC 7.1.1.2): AZC_RS08695 (WP_012170203.1, 339 aa)
  a ubiquinone + NADH + 5 H(+)(in) = a ubiquinol + NAD(+) + 4 H(+)(out)
- NuoN, NADH:ubiquinone oxidoreductase subunit 2 (chain N) (COG1007; EC 7.1.1.2): AZC_RS08725 (WP_012170209.1, 476 aa)
  a ubiquinone + NADH + 5 H(+)(in) = a ubiquinol + NAD(+) + 4 H(+)(out)
- NuoM, NADH:ubiquinone oxidoreductase subunit 4 (chain M) (COG1008; EC 7.1.1.2): AZC_RS08720 (WP_012170208.1, 504 aa)
  a ubiquinone + NADH + 5 H(+)(in) = a ubiquinol + NAD(+) + 4 H(+)(out)
- NuoL, Membrane H+-translocase/NADH:ubiquinone oxidoreductase subunit 5 (chain L)/Multisubunit Na+/H+ antiporter, MnhA subunit (COG1009; EC 7.1.1.2): AZC_RS06725 (WP_012169837.1, 523 aa), AZC_RS08715 (WP_012170207.1, 641 aa)
  a ubiquinone + NADH + 5 H(+)(in) = a ubiquinol + NAD(+) + 4 H(+)(out)
- NuoG, NADH dehydrogenase/NADH:ubiquinone oxidoreductase 75 kD subunit (chain G) (COG1034; EC 7.1.1.2): AZC_RS06365 (WP_043878990.1, 98 aa), AZC_RS08690 (WP_012170202.1, 691 aa), AZC_RS15720 (WP_012171570.1, 91 aa)
  a ubiquinone + NADH + 5 H(+)(in) = a ubiquinol + NAD(+) + 4 H(+)(out)
- NuoI, Formate hydrogenlyase subunit 6/NADH:ubiquinone oxidoreductase 23 kD subunit (chain I) (COG1143; EC 7.1.1.2): AZC_RS05300 (WP_012169565.1, 98 aa), AZC_RS08700 (WP_012170204.1, 162 aa)
  a ubiquinone + NADH + 5 H(+)(in) = a ubiquinol + NAD(+) + 4 H(+)(out)
- NuoF, NADH:ubiquinone oxidoreductase, NADH-binding 51 kD subunit (chain F) (COG1894; EC 7.1.1.2): AZC_RS00600 (WP_012168652.1, 417 aa), AZC_RS08680 (WP_012170200.1, 433 aa), AZC_RS17760 (WP_012171976.1, 519 aa)
  a ubiquinone + NADH + 5 H(+)(in) = a ubiquinol + NAD(+) + 4 H(+)(out)
- NuoE, NADH:ubiquinone oxidoreductase 24 kD subunit (chain E) (COG1905; EC 7.1.1.2): AZC_RS17755 (WP_043879541.1, 157 aa)
  a ubiquinone + NADH + 5 H(+)(in) = a ubiquinol + NAD(+) + 4 H(+)(out)
- NDUFA12, NADH:ubiquinone oxidoreductase NDUFA12 subunit (Leigh syndrome) (COG3761): AZC_RS06220 (WP_043880077.1, 136 aa)

Pathway or system: NADH dehydrogenase.
